A KEGG organism pathway
Organism: Thermoflavifilum sp. (Prokaryotes > Bacteria > Bacteroidota > Thermoflavifilum)
Projected from a reference pathway through KEGG orthologs, so not all of it need apply to this organism.

Reaction sequence 1:
1. Chorismate => 3-[(1-Carboxyvinyl)oxy]benzoate. Chorismate <=> 3-[(1-Carboxyvinyl)oxy]benzoate + H2O (R10666, EC 4.2.1.151). Catalysed by chorismate dehydratase: IMW88_08600.
2. 3-[(1-Carboxyvinyl)oxy]benzoate => 6-Amino-6-deoxyfutalosine. S-Adenosyl-L-methionine + 3-[(1-Carboxyvinyl)oxy]benzoate + H2O <=> 6-Amino-6-deoxyfutalosine + L-Methionine + HCO3- (R10667, EC 2.5.1.120). Catalysed by aminodeoxyfutalosine synthase: mqnE (IMW88_00805).
3. 6-Amino-6-deoxyfutalosine => Futalosine. 6-Amino-6-deoxyfutalosine + H2O <=> Futalosine + Ammonia (R10695, EC 3.5.4.40). Catalysed by aminodeoxyfutalosine deaminase: IMW88_05270.
4. Futalosine => Dehypoxanthine futalosine. Futalosine + H2O <=> Dehypoxanthine futalosine + Hypoxanthine (R08587, EC 3.2.2.26). Catalysed by futalosine hydrolase: mqnB (IMW88_07160).
5. Dehypoxanthine futalosine => Cyclic dehypoxanthine futalosine. Dehypoxanthine futalosine + S-Adenosyl-L-methionine <=> Cyclic dehypoxanthine futalosine + 5'-Deoxyadenosine + L-Methionine (R08588, EC 1.21.98.1). Catalysed by cyclic dehypoxanthinyl futalosine synthase: mqnC (IMW88_04470).
6. Cyclic dehypoxanthine futalosine => 1,4-Dihydroxy-6-naphthoate. Cyclic dehypoxanthine futalosine <=> 1,4-Dihydroxy-6-naphthoate + Glycerone (R08589, EC 4.1.99.29). Catalysed by 5,8-dihydroxy-2-naphthoate synthase: IMW88_07165.

Further reactions:
1,4-Dihydroxy-2-naphthoyl-CoA => 1,4-Dihydroxy-2-naphthoate. 1,4-Dihydroxy-2-naphthoyl-CoA + H2O <=> 1,4-Dihydroxy-2-naphthoate + CoA (R07262, EC 3.1.2.28). Catalysed by 1,4-dihydroxy-2-naphthoyl-CoA hydrolase: IMW88_10460.
4-Hydroxybenzoate + all-trans-Polyprenyl diphosphate => 4-Hydroxy-3-polyprenylbenzoate. all-trans-Polyprenyl diphosphate + 4-Hydroxybenzoate <=> 4-Hydroxy-3-polyprenylbenzoate + Diphosphate (R05000, EC 2.5.1.39). Catalysed by 4-hydroxybenzoate polyprenyltransferase: IMW88_01180.
2-Methoxy-6-all-trans-polyprenyl-1,4-benzoquinol => 5-Methoxy-2-methyl-3-(all-trans-polyprenyl)benzene-1,4-diol. S-Adenosyl-L-methionine + 2-Methoxy-6-all-trans-polyprenyl-1,4-benzoquinol <=> S-Adenosyl-L-homocysteine + 5-Methoxy-2-methyl-3-(all-trans-polyprenyl)benzene-1,4-diol (R09737, EC 2.1.1.201). Catalysed by demethylmenaquinone methyltransferase / 2-methoxy-6-polyprenyl-1,4-benzoquinol methylase: ubiE (IMW88_06225).
Demethylmenaquinol => Menaquinol. Demethylmenaquinol + S-Adenosyl-L-methionine <=> Menaquinol + S-Adenosyl-L-homocysteine (R09736, EC 2.1.1.163). Catalysed by demethylmenaquinone methyltransferase / 2-methoxy-6-polyprenyl-1,4-benzoquinol methylase: ubiE.
4-Hydroxy-3-polyprenylbenzoate => 2-Polyprenylphenol. 2-Polyprenylphenol + CO2 <=> 4-Hydroxy-3-polyprenylbenzoate (R04985, EC 4.1.1.98). Catalysed by 4-hydroxy-3-polyprenylbenzoate decarboxylase: IMW88_11085; flavin prenyltransferase: IMW88_07825.
Phylloquinone => Phylloquinol. Phylloquinone + NADH + H+ <=> Phylloquinol + NAD+ (R03816, EC 1.6.5.2). Catalysed by NAD(P)H dehydrogenase (quinone): IMW88_07990.
Menaquinone => Menaquinol. Menaquinone + H+ + NADH <=> Menaquinol + NAD+ (R02964, EC 1.6.5.2). Catalysed by NAD(P)H dehydrogenase (quinone): IMW88_07990.
2-Polyprenyl-6-methoxy-1,4-benzoquinone + S-Adenosyl-L-methionine <=> 2-Polyprenyl-3-methyl-6-methoxy-1,4-benzoquinone + S-Adenosyl-L-homocysteine (R08774). Catalysed by demethylmenaquinone methyltransferase / 2-methoxy-6-polyprenyl-1,4-benzoquinol methylase: ubiE.

The pathway described above: Ubiquinone and other terpenoid-quinone biosynthesis - Thermoflavifilum sp.
KEGG pathway theo00130
Class: Metabolism > Metabolism of cofactors and vitamins

Modules complete in this genome:
Menaquinone biosynthesis, futalosine pathway (M00930)
